Fatty acid elongation in Brucella suis biovar 1 (strain 1330)
Subsystem of Path2Models BMID000000140790, a genome-scale metabolic model of Brucella suis biovar 1 (strain 1330). It holds 25 reactions and 11 genes.
The model assigns no subsystems; reactions are grouped by the KEGG pathway of their KEGG reaction, so a group may be only a fragment of its pathway. Arrows are two-way because the pipeline did not curate directions.

1. butanoyl-CoA:acetyl-CoA C-butanoyltransferase (MNXR343_i), EC 2.3.1.155, 2.3.1.16, 2.3.1.9
   CoA + 3-oxohexanoyl-CoA <=> acetyl-CoA(4-) + butanoyl-CoA  (intracellular)
   Genes: BR_RS08160 [BR1772] or BR_RS12150 [BRA0448] or BR_RS13755 [BRA0794] or pcaF [BRA0636]
   KEGG R01177

2. Hexanoyl-CoA:acetyl-CoA C-acyltransferase (MNXR344_i), EC 2.3.1.155, 2.3.1.16, 2.3.1.9
   CoA + 3-oxooctanoyl-CoA <=> acetyl-CoA(4-) + hexanoyl-CoA  (intracellular)
   Genes: pcaF [BRA0636]
   KEGG R04747

3. Octanoyl-CoA:acetyl-CoA C-acyltransferase (MNXR345_i), EC 2.3.1.155, 2.3.1.16, 2.3.1.9
   CoA + 3-oxodecanoyl-CoA <=> acetyl-CoA(4-) + octanoyl-CoA(4-)  (intracellular)
   Genes: pcaF [BRA0636]
   KEGG R03778

4. Decanoyl-CoA:acetyl-CoA C-acyltransferase (MNXR346_i), EC 2.3.1.155, 2.3.1.16, 2.3.1.9
   CoA + 3-oxolauroyl-CoA <=> acetyl-CoA(4-) + decanoyl-CoA  (intracellular)
   Genes: pcaF [BRA0636]
   KEGG R04742

5. Lauroyl-CoA:acetyl-CoA C-acyltransferase (MNXR347_i), EC 2.3.1.155, 2.3.1.16, 2.3.1.9
   CoA + 3-oxotetradecanoyl-CoA <=> acetyl-CoA(4-) + lauroyl-CoA(4-)  (intracellular)
   Genes: pcaF [BRA0636]
   KEGG R03858

6. myristoyl-CoA:acetylCoA C-myristoyltransferase (MNXR348_i), EC 2.3.1.155, 2.3.1.16, 2.3.1.9
   CoA + 3-oxopalmitoyl-CoA(4-) <=> acetyl-CoA(4-) + myristoyl-CoA(4-)  (intracellular)
   Genes: pcaF [BRA0636]
   KEGG R03991

7. trans-Tetradec-2-enoyl-CoA reductase (MNXR15513_i), EC 1.3.1.38, 1.3.1.8
   H(+) + NADPH + trans-tetradec-2-enoyl-CoA <=> myristoyl-CoA(4-) + NADP(+)  (intracellular)
   Genes: BR_RS01905 [BR0412]
   KEGG R03989

8. hexadecanoyl-CoA:NADP+ trans-2-oxidoreductase (MNXR14765_i), EC 1.3.1.38, 1.3.1.8
   H(+) + (E)-hexadec-2-enoyl-CoA + NADPH <=> NADP(+) + palmitoyl-CoA  (intracellular)
   Genes: BR_RS01905 [BR0412]
   KEGG R01278

9. trans-Dodec-2-enoyl-CoA reductase (MNXR15466_i), EC 1.3.1.38, 1.3.1.8
   H(+) + NADPH + trans-dodec-2-enoyl-CoA(4-) <=> lauroyl-CoA(4-) + NADP(+)  (intracellular)
   Genes: BR_RS01905 [BR0412]
   KEGG R03856

10. trans-Dec-2-enoyl-CoA reductase (MNXR15771_i), EC 1.3.1.38, 1.3.1.8
   H(+) + trans-dec-2-enoyl-CoA + NADPH <=> decanoyl-CoA + NADP(+)  (intracellular)
   Genes: BR_RS01905 [BR0412]
   KEGG R04753

11. trans-Oct-2-enoyl-CoA reductase (MNXR11079_i), EC 1.3.1.38, 1.3.1.8
   H(+) + NADPH + trans-oct-2-enoyl-CoA <=> octanoyl-CoA(4-) + NADP(+)  (intracellular)
   Genes: BR_RS01905 [BR0412]
   KEGG R03776

12. trans-Hex-2-enoyl-CoA reductase (MNXR11078_i), EC 1.3.1.38, 1.3.1.8
   H(+) + NADPH + trans-hex-2-enoyl-CoA <=> NADP(+) + hexanoyl-CoA  (intracellular)
   Genes: BR_RS01905 [BR0412]
   KEGG R06985

13. Palmitoyl-CoA hydrolase (MNXR1988_i), EC 3.1.2.2, 3.1.2.22
   H2O + palmitoyl-CoA <=> H(+) + palmitate + CoA  (intracellular)
   Genes: BR_RS06965 [BR1510] or tesB [BR1898] or BR_RS00395 [BR0085] or BR_RS01360 [BR0289]
   KEGG R01274

14. (S)-hydroxyhexanoyl-CoA:NAD+ oxidoreductase (MNXR2901_i), EC 1.1.1.211, 1.1.1.35
   H(+) + NADH(2-) + 3-oxohexanoyl-CoA <=> (S)-3-hydroxyhexanoyl-CoA + NAD(+)  (intracellular)
   Genes: BR_RS13750 [BRA0793]
   KEGG R04748

15. (S)-Hydroxyhexanoyl-CoA hydro-lyase (MNXR1866_i), EC 4.2.1.-, 4.2.1.17, 4.2.1.74
   H2O + trans-hex-2-enoyl-CoA <=> (S)-3-hydroxyhexanoyl-CoA  (intracellular)
   Genes: BR_RS10060 [BR2184] or BR_RS13750 [BRA0793]
   KEGG R04749

16. (S)-hydroxyoctanoyl-CoA:NAD+ oxidoreductase (MNXR2902_i), EC 1.1.1.211, 1.1.1.35
   H(+) + NADH(2-) + 3-oxooctanoyl-CoA <=> (S)-3-hydroxyoctanoyl-CoA + NAD(+)  (intracellular)
   Genes: BR_RS13750 [BRA0793]
   KEGG R04745

17. (S)-Hydroxyoctanoyl-CoA hydro-lyase (MNXR1867_i), EC 4.2.1.17, 4.2.1.74
   H2O + trans-oct-2-enoyl-CoA <=> (S)-3-hydroxyoctanoyl-CoA  (intracellular)
   Genes: BR_RS10060 [BR2184] or BR_RS13750 [BRA0793]
   KEGG R04746

18. (S)-hydroxydecanoyl-CoA:NAD+ oxidoreductase (MNXR2903_i), EC 1.1.1.211, 1.1.1.35
   H(+) + NADH(2-) + 3-oxodecanoyl-CoA <=> (S)-3-hydroxydecanoyl-CoA + NAD(+)  (intracellular)
   Genes: BR_RS13750 [BRA0793]
   KEGG R04743

19. (S)-Hydroxydecanoyl-CoA hydro-lyase (MNXR1868_i), EC 4.2.1.17, 4.2.1.74
   H2O + trans-dec-2-enoyl-CoA <=> (S)-3-hydroxydecanoyl-CoA  (intracellular)
   Genes: BR_RS10060 [BR2184] or BR_RS13750 [BRA0793]
   KEGG R04744

20. (S)-3-hydroxydodecanoyl-CoA:NAD+ oxidoreductase (MNXR2904_i), EC 1.1.1.211, 1.1.1.35
   H(+) + NADH(2-) + 3-oxolauroyl-CoA <=> (S)-3-hydroxylauroyl-CoA + NAD(+)  (intracellular)
   Genes: BR_RS13750 [BRA0793]
   KEGG R04741

21. (S)-3-Hydroxydodecanoyl-CoA hydro-lyase (MNXR1869_i), EC 4.2.1.17, 4.2.1.74
   H2O + trans-dodec-2-enoyl-CoA(4-) <=> (S)-3-hydroxylauroyl-CoA  (intracellular)
   Genes: BR_RS10060 [BR2184] or BR_RS13750 [BRA0793]
   KEGG R04170

22. (S)-3-Hydroxytetradecanoyl-CoA:NAD+ oxidoreductase (MNXR2905_i), EC 1.1.1.211, 1.1.1.35
   H(+) + NADH(2-) + 3-oxotetradecanoyl-CoA <=> (S)-3-hydroxytetradecanoyl-CoA + NAD(+)  (intracellular)
   Genes: BR_RS13750 [BRA0793]
   KEGG R04739

23. (S)-3-Hydroxytetradecanoyl-CoA hydro-lyase (MNXR1870_i), EC 4.2.1.17, 4.2.1.74
   H2O + trans-tetradec-2-enoyl-CoA <=> (S)-3-hydroxytetradecanoyl-CoA  (intracellular)
   Genes: BR_RS10060 [BR2184] or BR_RS13750 [BRA0793]
   KEGG R04740

24. (S)-3-Hydroxyhexadecanoyl-CoA:NAD+ oxidoreductase (MNXR2906_i), EC 1.1.1.211, 1.1.1.35
   H(+) + NADH(2-) + 3-oxopalmitoyl-CoA(4-) <=> NAD(+) + (S)-3-hydroxypalmitoyl-CoA  (intracellular)
   Genes: BR_RS13750 [BRA0793]
   KEGG R04737

25. (S)-3-Hydroxyhexadecanoyl-CoA hydro-lyase (MNXR1871_i), EC 4.2.1.17, 4.2.1.74
   H2O + (E)-hexadec-2-enoyl-CoA <=> (S)-3-hydroxypalmitoyl-CoA  (intracellular)
   Genes: BR_RS10060 [BR2184] or BR_RS13750 [BRA0793]
   KEGG R04738